Pentose phosphate pathway in Thermoanaerobacter brockii subsp. finnii Ako-1

Class: Carbohydrate degradation. Proteins placed by automatic annotation (unreviewed entries).

Sub-pathway: D-glyceraldehyde 3-phosphate and beta-D-fructose 6-phosphate from D-ribose 5-phosphate and D-xylulose 5-phosphate (non-oxidative stage)
Step 2 of 3: transaldolase (EC 2.2.1.2). Genes: tal (Thebr_0639, E8UW82)
  D-sedoheptulose 7-phosphate + D-glyceraldehyde 3-phosphate = D-erythrose 4-phosphate + beta-D-fructose 6-phosphate [RHEA:17053]

Sub-pathway: D-ribulose 5-phosphate from D-glucose 6-phosphate (oxidative stage)
Step 1 of 3: glucose-6-phosphate dehydrogenase (NADP(+)) (EC 1.1.1.49); glucose-6-phosphate dehydrogenase [NAD(P)(+)] (EC 1.1.1.363). Genes: zwf (Thebr_1002, E8URY2)
  D-glucose 6-phosphate + NADP(+) = 6-phospho-D-glucono-1,5-lactone + NADPH + H(+) [RHEA:15841]
Step 3 of 3: phosphogluconate dehydrogenase (NADP(+)-dependent, decarboxylating) (EC 1.1.1.44). Genes: Thebr_2108 (E8URB9), Thebr_0615 (E8UW60)
  6-phospho-D-gluconate + NADP(+) = D-ribulose 5-phosphate + CO2 + NADPH [RHEA:10116]
